Organism: Flavobacterium nackdongense. Proteins placed by automatic annotation (unreviewed entries).

Sub-pathway: dUMP from dCTP (dUTP route)
Step 2 of 2: dUTP diphosphatase (EC 3.6.1.23). Genes: dut (E1750_11145, A0A4P6YFN9)
  dUTP + H2O = dUMP + diphosphate + H(+) [RHEA:10248]

Pathway: dUMP biosynthesis (pyrimidine metabolism) in Flavobacterium nackdongense.
